Lipoprotein biosynthesis (signal peptide cleavage) in Achromobacter arsenitoxydans SY8

Class: Protein modification. Proteins placed by automatic annotation (unreviewed entries).

Other members. Genes: lspA (KYC_26332, H0FEQ2)
